Organism: Pontivivens nitratireducens. Proteins placed by automatic annotation (unreviewed entries).

Member: phosphatidylglycerol--prolipoprotein diacylglyceryl transferase (EC 2.5.1.145). Genes: lgt (G8E03_05585, A0A6G7VK15)
  L-cysteinyl-[prolipoprotein] + a 1,2-diacyl-sn-glycero-3-phospho-(1'-sn-glycerol) = an S-1,2-diacyl-sn-glyceryl-L-cysteinyl-[prolipoprotein] + sn-glycerol 1-phosphate + H(+) [RHEA:56712]

Pathway: lipoprotein biosynthesis (diacylglyceryl transfer) (protein modification) in Pontivivens nitratireducens.
